Methanospirillum purgamenti J.3.6.1-F.2.7.3

Carbohydrate-active enzymes of this genome, by CAZy family (locus or protein name [GenBank protein]).
Taxonomy ID: 2834276
Lineage: cellular organisms; Archaea; Methanobacteriati; Methanobacteriota; Stenosarchaea group; Methanomicrobia; Methanomicrobiales; Methanospirillaceae; Methanospirillum
Glycoside Hydrolases (GH) in 9 proteins; GlycosylTransferases (GT) in 34 proteins

GH3 (1): KHC33_06805 [QVV90188.1]
GH24 (1): KHC33_14095 [QVV88439.1]
GH26 (2): KHC33_00710 [QVV89090.1]; KHC33_11870 [QVV88028.1]
GH57 (2): KHC33_09435 [QVV87589.1]; KHC33_11605 [QVV87980.1]
GH77 (1): KHC33_11600 (MalQ) [QVV87979.1]
GH133 (1): KHC33_09420 (fragment) [QVV87586.1]
GHnc (1): KHC33_07125 [QVV90245.1]
GT2 (15): KHC33_01530 [QVV89246.1]; KHC33_00480 [QVV90495.1]; KHC33_00905 [QVV89125.1]; KHC33_06690 [QVV90168.1]; KHC33_01100 [QVV89164.1]; KHC33_06205 [QVV90084.1]; KHC33_01295 [QVV89199.1]; KHC33_01345 [QVV89209.1]; KHC33_09725 (AglJ) [QVV90604.1]; KHC33_01560 [QVV89252.1]; KHC33_01370 [QVV89214.1]; KHC33_01465 [QVV89233.1]; KHC33_01375 [QVV89215.1]; KHC33_13615 [QVV88352.1]; KHC33_00725 [QVV89093.1]
GT2+GT2 (1): KHC33_01525 [QVV89245.1]
GT4 (11): KHC33_05490 [QVV89953.1]; KHC33_01145 [QVV89173.1]; KHC33_01535 [QVV89247.1]; KHC33_01085 [QVV89161.1]; KHC33_13610 [QVV88351.1]; KHC33_02660 [QVV89449.1]; KHC33_01330 [QVV89206.1]; KHC33_02665 [QVV89450.1]; KHC33_06645 [QVV90162.1]; KHC33_09430 [QVV87588.1]; KHC33_01140 [QVV89172.1]
GT35 (1): KHC33_08045 (GlgP) [QVV90420.1]
GT66 (3): KHC33_02655 [QVV89448.1]; KHC33_01570 [QVV89254.1]; KHC33_16045 (fragment) [QVV88797.1]
GT70 (1): KHC33_15105 [QVV88630.1]
GTnc (2): KHC33_01385 [QVV89217.1]; KHC33_01420 (PseG) [QVV89224.1]